Protoporphyrin-IX biosynthesis in Oryzisolibacter propanilivorax

Class: Porphyrin-containing compound metabolism. Proteins placed by automatic annotation (unreviewed entries).

Sub-pathway: 5-aminolevulinate from L-glutamyl-tRNA(Glu)
Step 1 of 2: glutamyl-tRNA reductase (EC 1.2.1.70). Genes: hemA (SAMN05428957_1105, A0A1G9UTP6)
  (S)-4-amino-5-oxopentanoate + tRNA(Glu) + NADP(+) = L-glutamyl-tRNA(Glu) + NADPH + H(+) [RHEA:12344]
Step 2 of 2: glutamate-1-semialdehyde 2,1-aminomutase (EC 5.4.3.8). Genes: hemL (SAMN05428957_110112, A0A1G9UZW1)
  (S)-4-amino-5-oxopentanoate = 5-aminolevulinate [RHEA:14265]

Sub-pathway: coproporphyrinogen-III from 5-aminolevulinate
Step 1 of 4: porphobilinogen synthase (EC 4.2.1.24). Genes: SAMN05428957_102542 (A0A1G9QTZ3)
  2 5-aminolevulinate = porphobilinogen + 2 H2O + H(+) [RHEA:24064]
Step 2 of 4: hydroxymethylbilane synthase (EC 2.5.1.61). Genes: hemC (SAMN05428957_10685, A0A1G9TGC6)
  4 porphobilinogen + H2O = hydroxymethylbilane + 4 NH4(+) [RHEA:13185]
Step 4 of 4: uroporphyrinogen decarboxylase (EC 4.1.1.37). Genes: hemE (SAMN05428957_11175, A0A1G9V6T7)
  uroporphyrinogen III + 4 H(+) = coproporphyrinogen III + 4 CO2 [RHEA:19865]

Sub-pathway: protoporphyrinogen-IX from coproporphyrinogen-III (AdoMet route)
Step 1 of 1: coproporphyrinogen dehydrogenase (EC 1.3.98.3). Genes: SAMN05428957_101327 (A0A1G9PE74)
  coproporphyrinogen III + 2 S-adenosyl-L-methionine = protoporphyrinogen IX + 2 5'-deoxyadenosine + 2 L-methionine + 2 CO2 [RHEA:15425]

Sub-pathway: protoporphyrinogen-IX from coproporphyrinogen-III (O2 route)
Step 1 of 1: coproporphyrinogen oxidase (EC 1.3.3.3). Genes: hemF (SAMN05428957_101304, A0A1G9PB84)
  coproporphyrinogen III + O2 + 2 H(+) = protoporphyrinogen IX + 2 CO2 + 2 H2O [RHEA:18257]

Sub-pathway: protoporphyrin-IX from protoporphyrinogen-IX
Step 1 of 1. Genes: SAMN05428957_102543 (A0A1G9QST8)
  protoporphyrinogen IX + 3 A = protoporphyrin IX + 3 AH2 [RHEA:62000]
